Pathway: Degradation of flavonoids - Porphyrobacter sp. LM 6
KEGG pathway porl00946
Organism: Porphyrobacter sp. LM 6 (Prokaryotes > Bacteria > Alphaproteobacteria > Porphyrobacter)
Genes are placed on KEGG's reference pathway by orthology. The organism may not use every step.
Class: Metabolism > Biosynthesis of other secondary metabolites

Flavonoids are polyphenolic compounds with the C6-C3-C6 skeleton structure. Natural flavonoids, including their O-glycoside and C-glycoside forms, are synthesized as plant secondary metabolites and thus ubiquitously found in foods of plant origin. Because of the potential health benefits of dietary flavonoids, there has been much interest in characterizing the involvement of gut microbiome and identifying key metabolites and their interactions. For example, equol metabolized from soy products is known to have estrogenic activity.

[Reactions]
  Daidzin => Daidzein. Daidzin + H2O <=> Daidzein + beta-D-Glucose (R13051, EC 3.2.1.21). Catalysed by beta-glucosidase: BG023_112345.
  Genistin => Genistein. Genistin + H2O <=> Genistein + beta-D-Glucose (R13052, EC 3.2.1.21). Catalysed by beta-glucosidase: BG023_112345.
  Isoquercitrin => Quercetin. Isoquercitrin + H2O <=> Quercetin + beta-D-Glucose (R13065, EC 3.2.1.21). Catalysed by beta-glucosidase: BG023_112345.
  Naringenin 7-O-beta-D-glucoside => Naringenin. Naringenin 7-O-beta-D-glucoside + H2O <=> Naringenin + beta-D-Glucose (R13081, EC 3.2.1.21). Catalysed by beta-glucosidase: BG023_112345.

[Compounds on the reference map, across all species]
Oxaloacetate; Quercetin; Naringenin; 4-Hydroxyphenylacetate; Phloretin; Dihydrokaempferol; 3,4-Dihydroxyphenylacetate; Apigenin; Luteolin; Taxifolin; Phloretate; Phloroglucinol; Isoquercitrin; Rutin; Eriodictyol; Kaempferol; Genistein; Naringenin 7-O-beta-D-glucoside; Genistin; Naringin; Daidzein; Daidzin; 3,4-Dihydroxyphenylpropanoate; Puerarin; 4-Hydroxycinnamoylmethane; Equol; Dihydrogenistein; Alphitonin; Maesopsin; (R)-Dihydrodaidzein; (S)-Dihydrodaidzein; (3S,4R)-Tetrahydrodaidzein; O-Desmethylangolensin; 6'-Hydroxy-O-desmethylangolensin; 3-Hydroxyphloretin; 5,7,8-Trihydroxy-2-(4-hydroxyphenyl)-2,3-dihydro-4H-chromen-4-one; (2E,4E)-2,4-Dihydroxy-4-[6-(4-hydroxyphenyl)-2,4-dioxodihydro-2H-pyran-3(4H)-ylidene]but-2-enoate; 5-(4-Hydroxyphenyl)-3-oxovalero-delta-lactone; 5-Hydroxy-5-(4-hydroxyphenyl)-3-oxopentanoate; 4-Hydroxy-4-(4-hydroxyphenyl)-butan-2-one

[Related pathways]
  Citrate cycle (TCA cycle)
